Gluconeogenesis in Cervus elaphus hippelaphus

Class: Carbohydrate biosynthesis. Proteins placed by automatic annotation (unreviewed entries).

Member: phosphoenolpyruvate carboxykinase (GTP) (EC 4.1.1.32). Genes: Celaphus_00007807 (A0A212CAE9), Celaphus_00006518 (A0A212CV89)
  oxaloacetate + GTP = phosphoenolpyruvate + GDP + CO2 [RHEA:10388]
  L-seryl-[protein] + GTP = O-phospho-L-seryl-[protein] + GDP + H(+) [RHEA:64020]
Member: fructose-bisphosphatase (EC 3.1.3.11). Genes: Celaphus_00017042 (A0A212CNE1)
  beta-D-fructose 1,6-bisphosphate + H2O = beta-D-fructose 6-phosphate + phosphate [RHEA:11064]
Member: glucose-6-phosphatase (EC 3.1.3.9). Genes: Celaphus_00015805 (A0A212C1G8), Celaphus_00001376 (A0A212D8I5)
  D-glucose 6-phosphate + H2O = D-glucose + phosphate [RHEA:16689]
Member: triose-phosphate isomerase (EC 5.3.1.1); methylglyoxal synthase (EC 4.2.3.3). Genes: Celaphus_00013928 (A0A212CD71)
  D-glyceraldehyde 3-phosphate = dihydroxyacetone phosphate [RHEA:18585]
  dihydroxyacetone phosphate = methylglyoxal + phosphate [RHEA:17937]
Other members. Genes: Celaphus_00001242 (A0A212D7H5)
